KBase model GCF_000800805.1: Methane metabolism
Organism: Candidatus Methanoplasma termitum
5 reactions and 7 genes.
The model file names no subsystems; reactions are grouped by the subsystem or pathway that their identifiers have in BiGG, VMH, KEGG or MetaCyc, so a group may be only a fragment of its pathway.

1. D-Fructose-1,6-bisphosphate 1-phosphohydrolase, EC 3.1.3.11
   H2O + D-fructose-1,6-bisphosphate <=> Phosphate + D-fructose-6-phosphate  (cytosol)
   Genes: Mpt1_RS03625

2. D-arabino-hex-3-ulose-6-phosphate isomerase, EC 5.3.1.27
   D-fructose-6-phosphate => D-arabino-6-Phospho-hex-3-ulose  (cytosol)

3. D-fructose-1,6-bisphosphate D-glyceraldehyde-3-phosphate-lyase (glycerone-phosphate-forming), EC 4.1.2.13
   D-fructose-1,6-bisphosphate => Glycerone-phosphate + Glyceraldehyde3-phosphate  (cytosol)

4. Coenzyme B:coenzyme M:methanophenazine oxidoreductase, EC 1.8.98.1
   H+ + CoM-S-S-CoB + Dihydromethanophenazine => CoM + HTP + Methanophenazine  (cytosol)
   Genes: (hdrB [Mpt1_RS01475] and hdrB [Mpt1_RS04360]) or hdrC [Mpt1_RS04365] or Mpt1_RS05225

5. 2-(Methylthio)ethanesulfonate:N-(7-thioheptanoyl)-3-O-phosphothreonine S-(2-sulfoethyl)thiotransferase, EC 2.8.4.1
   Methyl CoM + HTP <=> H+ + Methane + CoM-S-S-CoB  (cytosol)
   Genes: mcrG [Mpt1_RS01005] or mcrA [Mpt1_RS01010] or mcrB [Mpt1_RS00995]

Genes: Mpt1_RS03625, hdrB, hdrC, Mpt1_RS05225, mcrG, mcrA, mcrB